# Cysteine and methionine metabolism - Variovorax paradoxus B4
KEGG pathway vpd00270
Organism: Variovorax paradoxus B4 (Prokaryotes > Bacteria > Betaproteobacteria > Variovorax)
The steps and any description are KEGG's general ones. This genome's genes are matched to them by orthology.
Class: Metabolism > Amino acid metabolism

Cysteine and methionine are sulfur-containing amino acids. Cysteine is synthesized from serine through different pathways in different organism groups. In bacteria and plants, cysteine is converted from serine (via acetylserine) by transfer of hydrogen sulfide. In animals, methionine-derived homocysteine is used as sulfur source and its condensation product with serine (cystathionine) is converted to cysteine. Cysteine is metabolized to pyruvate in multiple routes. Methionine is an essential amino acid, which animals cannot synthesize. In bacteria and plants, methionine is synthesized from aspartate. S-Adenosylmethionine (SAM), synthesized from methionine and ATP, is a methyl group donor in many important transfer reactions including DNA methylation for regulation of gene expression. SAM may also be used to regenerate methionine in the methionine salvage pathway.

## Cysteine biosynthesis, serine => cysteine (module M00021, complete in this genome)
1) L-Serine <=> O-Acetyl-L-serine. L-Serine + Acetyl-CoA <=> O-Acetyl-L-serine + CoA (R00586, EC 2.3.1.30). Catalysed by serine O-acetyltransferase: VAPA_1c25820, cysE (VAPA_1c36820).
2) O-Acetyl-L-serine + Hydrogen sulfide => L-Cysteine. O-Acetyl-L-serine + Hydrogen sulfide <=> L-Cysteine + Acetate (R00897, EC 2.5.1.47). Catalysed by cysteine synthase: cysK (VAPA_1c09270).

## Methionine biosynthesis, aspartate => homoserine => methionine (module M00017, partly present)
1) L-Aspartate => 4-Phospho-L-aspartate. ATP + L-Aspartate <=> ADP + 4-Phospho-L-aspartate (R00480, EC 2.7.2.4). Catalysed by aspartate kinase: VAPA_1c31540.
2) 4-Phospho-L-aspartate => L-Aspartate 4-semialdehyde. L-Aspartate 4-semialdehyde + Orthophosphate + NADP+ <=> 4-Phospho-L-aspartate + NADPH + H+ (R02291, EC 1.2.1.11). Catalysed by aspartate-semialdehyde dehydrogenase: asd (VAPA_1c15120).
3) L-Aspartate 4-semialdehyde <=> L-Homoserine. L-Homoserine + NAD+ <=> L-Aspartate 4-semialdehyde + NADH + H+ (R01773, EC 1.1.1.3). Catalysed by homoserine dehydrogenase: hom1 (VAPA_1c19160), hom2 (VAPA_1c21570). Alternatively: L-Homoserine + NADP+ <=> L-Aspartate 4-semialdehyde + NADPH + H+ (R01775, EC 1.1.1.3). Catalysed by homoserine dehydrogenase: hom1, hom2.
4) L-Homoserine <=> O-Succinyl-L-homoserine. Succinyl-CoA + L-Homoserine <=> CoA + O-Succinyl-L-homoserine (R01777, EC 2.3.1.46). Catalysed by homoserine O-acetyltransferase/O-succinyltransferase: VAPA_1c01490, metX (VAPA_1c54990).
5) O-Succinyl-L-homoserine => L-Cystathionine. Reaction R03260. No gene is listed for this step.
6) From the product of step 3: L-Homoserine => O-Phospho-L-homoserine. Reaction R01771. No gene is listed for this step.
7) O-Phospho-L-homoserine => L-Cystathionine. Reaction R13363. No gene is listed for this step.
8) L-Cystathionine => L-Homocysteine. L-Cystathionine + H2O <=> L-Homocysteine + Ammonia + Pyruvate (R01286, EC 4.4.1.13). Catalysed by cysteine-S-conjugate beta-lyase: VAPA_1c23830, VAPA_1c41270.
9) L-Homocysteine => L-Methionine. 5-Methyltetrahydrofolate + L-Homocysteine <=> Tetrahydrofolate + L-Methionine (R00946, EC 2.1.1.13). Catalysed by 5-methyltetrahydrofolate--homocysteine methyltransferase: VAPA_1c02030, metH (VAPA_1c02070). Alternatively: 5-Methyltetrahydropteroyltri-L-glutamate + L-Homocysteine <=> Tetrahydropteroyltri-L-glutamate + L-Methionine (R04405, EC 2.1.1.14). Catalysed by 5-methyltetrahydropteroyltriglutamate--homocysteine methyltransferase: metE (VAPA_1c33570).

## Methionine degradation (module M00035, partly present)
1) L-Methionine => S-Adenosyl-L-methionine. Orthophosphate + Diphosphate + S-Adenosyl-L-methionine <=> ATP + L-Methionine + H2O (R00177, EC 2.5.1.6). Catalysed by S-adenosylmethionine synthetase: metK (VAPA_1c11860).
2) S-Adenosyl-L-methionine => S-Adenosyl-L-homocysteine. Reaction R04858. No gene is listed for this step.
3) S-Adenosyl-L-homocysteine => L-Homocysteine. S-Adenosyl-L-homocysteine + H2O <=> Adenosine + L-Homocysteine (R00192, EC 3.13.2.1). Catalysed by adenosylhomocysteinase: ahcY (VAPA_1c48350).
4) L-Serine + L-Homocysteine => L-Cystathionine. Reaction R01290. No gene is listed for this step.

## Further reactions
- S-Adenosyl-L-methionine => S-Adenosylmethioninamine. S-Adenosyl-L-methionine + H+ <=> S-Adenosylmethioninamine + CO2 (R00178, EC 4.1.1.50). Catalysed by S-adenosylmethionine decarboxylase: VAPA_1c54700.
- S-Adenosylmethioninamine => 5'-Methylthioadenosine. S-Adenosylmethioninamine + Putrescine <=> 5'-Methylthioadenosine + Spermidine (R01920, EC 2.5.1.16). Catalysed by spermidine synthase: speE (VAPA_1c54760), VAPA_2c05270, VAPA_2c05380.
- 5'-Methylthioadenosine => 5-Methylthio-D-ribose. 5'-Methylthioadenosine + H2O <=> Adenine + 5-Methylthio-D-ribose (R01401, EC 3.2.2.9). Catalysed by adenosylhomocysteine nucleosidase: VAPA_1c04780, VAPA_1c28870.
- 5'-Methylthioadenosine => S-Methyl-5-thio-D-ribose 1-phosphate. 5'-Methylthioadenosine + Orthophosphate <=> Adenine + S-Methyl-5-thio-D-ribose 1-phosphate (R01402, EC 2.4.2.28). Catalysed by purine-nucleoside/S-methyl-5'-thioadenosine phosphorylase / adenosine deaminase: VAPA_1c21410.
- 4-Methylthio-2-oxobutanoic acid => L-Methionine. 4-Methylthio-2-oxobutanoic acid + L-Glutamate <=> L-Methionine + 2-Oxoglutarate (R07396, EC 2.6.1.57). Catalysed by aromatic-amino-acid transaminase: VAPA_1c23090, VAPA_2c12050.
- S-Adenosyl-L-homocysteine => S-Ribosyl-L-homocysteine. S-Adenosyl-L-homocysteine + H2O <=> S-Ribosyl-L-homocysteine + Adenine (R00194, EC 3.2.2.9). Catalysed by adenosylhomocysteine nucleosidase: VAPA_1c04780, VAPA_1c28870.
- Methanethiol => L-Methionine. O-Acetyl-L-homoserine + Methanethiol <=> L-Methionine + Acetate (R00651, EC 2.5.1.49). Catalysed by O-acetylhomoserine (thiol)-lyase: VAPA_1c17680, VAPA_1c25800.
- S-Adenosyl-L-methionine => N-Acyl-L-homoserine lactone + 5'-Methylthioadenosine. Acyl-[acyl-carrier protein] + S-Adenosyl-L-methionine <=> Acyl-carrier protein + 5'-Methylthioadenosine + N-Acyl-L-homoserine lactone (R08940, EC 2.3.1.184). Catalysed by acyl homoserine lactone synthase: solI (VAPA_2c00050).
- L-Homoserine => O-Acetyl-L-homoserine. Acetyl-CoA + L-Homoserine <=> CoA + O-Acetyl-L-homoserine (R01776, EC 2.3.1.31). Catalysed by homoserine O-acetyltransferase/O-succinyltransferase: VAPA_1c01490, metX.
- O-Acetyl-L-homoserine => L-Homocysteine. O-Acetyl-L-homoserine + Hydrogen sulfide <=> L-Homocysteine + Acetate (R01287, EC 2.5.1.49). Catalysed by O-acetylhomoserine (thiol)-lyase: VAPA_1c17680, VAPA_1c25800.
- O-Acetyl-L-homoserine => L-Homocysteine. O-Acetyl-L-homoserine + Thiosulfate + Thioredoxin + H+ <=> L-Homocysteine + Sulfite + Thioredoxin disulfide + Acetate (R02026). Catalysed by O-acetylhomoserine (thiol)-lyase: VAPA_1c17680, VAPA_1c25800.
- 2-Oxobutanoate <=> (S)-2-Aminobutanoate. (S)-2-Aminobutanoate + 2-Oxoglutarate <=> 2-Oxobutanoate + L-Glutamate (R10991, EC 2.6.1.42). Catalysed by branched-chain amino acid aminotransferase: ilvE (VAPA_1c03110), VAPA_1c54540.
- (S)-2-Aminobutanoate => gamma-L-Glutamyl-L-2-aminobutyrate. ATP + L-Glutamate + (S)-2-Aminobutanoate <=> ADP + Orthophosphate + gamma-L-Glutamyl-L-2-aminobutyrate (R10993, EC 6.3.2.2). Catalysed by glutamate---cysteine ligase: gshA1 (VAPA_1c05060), gshA2 (VAPA_1c37550).
- O-Succinyl-L-homoserine => L-Homocysteine. O-Succinyl-L-homoserine + Hydrogen sulfide <=> L-Homocysteine + Succinate (R01288, EC 2.5.1.-). Catalysed by O-succinylhomoserine sulfhydrylase: VAPA_1c38880.
- L-Cysteine <=> Pyruvate. L-Cysteine + H2O <=> Hydrogen sulfide + Pyruvate + Ammonia (R00782, EC 4.4.1.13, 4.4.1.28). Catalysed by cysteine-S-conjugate beta-lyase: VAPA_1c23830, VAPA_1c41270; L-cysteine desulfidase: VAPA_1c35870.
- 3-Sulfino-L-alanine => 3-Sulfinylpyruvate. 3-Sulfino-L-alanine + 2-Oxoglutarate <=> 3-Sulfinylpyruvate + L-Glutamate (R02619, EC 2.6.1.1). Catalysed by aspartate aminotransferase: aat1 (VAPA_1c03770), VAPA_2c07380, palB (VAPA_2c11760).
- Mercaptopyruvate => Pyruvate. Mercaptopyruvate + Thioredoxin <=> Hydrogen sulfide + Pyruvate + Thioredoxin disulfide (R03105, EC 2.8.1.2). Catalysed by thiosulfate/3-mercaptopyruvate sulfurtransferase: VAPA_1c16610, VAPA_2c11110.
- L-Cysteine <=> Mercaptopyruvate. L-Cysteine + 2-Oxoglutarate <=> Mercaptopyruvate + Glutamate (R00896, EC 2.6.1.1). Catalysed by aspartate aminotransferase: aat1, VAPA_2c07380, palB.
- L-Cysteate <=> 3-Sulfopyruvate. L-Cysteate + 2-Oxoglutarate <=> 3-Sulfopyruvate + L-Glutamate (R02433, EC 2.6.1.1). Catalysed by aspartate aminotransferase: aat1, VAPA_2c07380, palB.
- L-Cystine => Thiocysteine. L-Cystine + H2O <=> Pyruvate + Ammonia + Thiocysteine (R02408, EC 4.4.1.13). Catalysed by cysteine-S-conjugate beta-lyase: VAPA_1c23830, VAPA_1c41270.
- O-Phospho-L-serine <=> 3-Phosphonooxypyruvate. O-Phospho-L-serine + 2-Oxoglutarate <=> 3-Phosphonooxypyruvate + L-Glutamate (R04173, EC 2.6.1.52). Catalysed by phosphoserine aminotransferase: serC (VAPA_1c17130).
- 3-Phosphonooxypyruvate <=> 3-Phospho-D-glycerate. 3-Phospho-D-glycerate + NAD+ <=> 3-Phosphonooxypyruvate + NADH + H+ (R01513, EC 1.1.1.95). Catalysed by D-3-phosphoglycerate dehydrogenase / 2-oxoglutarate reductase: VAPA_1c29180, serA (VAPA_1c42880), VAPA_2c01720, VAPA_2c03090, VAPA_2c08520.
- O-Phospho-L-serine => L-Cysteine. O-Phospho-L-serine + Hydrogen sulfide <=> L-Cysteine + Orthophosphate (R07274, EC 2.5.1.47). Catalysed by cysteine synthase: cysK.
- 1-Aminocyclopropane-1-carboxylate => 2-Oxobutanoate. 1-Aminocyclopropane-1-carboxylate + H2O <=> 2-Oxobutanoate + Ammonia (R00997, EC 3.5.99.7). Catalysed by 1-aminocyclopropane-1-carboxylate deaminase: acdS (VAPA_1c52900).
- O-Acetyl-L-serine => S-Sulfo-L-cysteine. O-Acetyl-L-serine + Thiosulfate <=> S-Sulfo-L-cysteine + Acetate (R03132, EC 2.5.1.144). Catalysed by S-sulfo-L-cysteine synthase (O-acetyl-L-serine-dependent): cysM (VAPA_1c13690).
- (S)-3-Sulfolactate <=> 3-Sulfopyruvate. (S)-3-Sulfolactate + NAD+ <=> 3-Sulfopyruvate + NADH + H+ (R05693, EC 1.1.1.310). Catalysed by (S)-sulfolactate dehydrogenase: VAPA_1c39330.
- (2R)-3-Sulfolactate <=> 3-Sulfopyruvate. (2R)-3-Sulfolactate + NAD+ <=> 3-Sulfopyruvate + NADH + H+ (R07136, EC 1.1.1.37). Catalysed by malate dehydrogenase: mdh (VAPA_1c15250).
- (2R)-3-Sulfolactate <=> 3-Sulfopyruvate. (2R)-3-Sulfolactate + NADP+ <=> 3-Sulfopyruvate + NADPH + H+ (R07137, EC 1.1.1.338). Catalysed by (2R)-3-sulfolactate dehydrogenase (NADP+): VAPA_1c39340.
- (2R)-3-Sulfolactate => HSO3- + Pyruvate. (2R)-3-Sulfolactate <=> Pyruvate + HSO3- (R07633, EC 4.4.1.24). Catalysed by (2R)-sulfolactate sulfo-lyase subunit alpha: VAPA_1c39310; (2R)-sulfolactate sulfo-lyase subunit beta: VAPA_1c39320.

## Modules complete in this genome
- Cysteine biosynthesis, serine => cysteine (M00021)
